Lanosterol biosynthesis in Panaeolus cyanescens

Class: Terpene metabolism. Proteins placed by automatic annotation (unreviewed entries).

Sub-pathway: lanosterol from farnesyl diphosphate
Step 1 of 3: squalene synthase (EC 2.5.1.21). Genes: CVT24_001019 (A0A409WPJ4)
  2 (2E,6E)-farnesyl diphosphate + NADH + H(+) = squalene + 2 diphosphate + NAD(+) [RHEA:32299]
  2 (2E,6E)-farnesyl diphosphate + NADPH + H(+) = squalene + 2 diphosphate + NADP(+) [RHEA:32295]
Step 2 of 3: squalene monooxygenase (EC 1.14.14.17). Genes: CVT24_010330 (A0A409YQD6)
  squalene + reduced [NADPH--hemoprotein reductase] + O2 = (S)-2,3-epoxysqualene + oxidized [NADPH--hemoprotein reductase] + H2O + H(+) [RHEA:25282]
